187982.4 (emmamglass/ProbioticsAndWomensHealth): Phosphonate and phosphinate metabolism
Organism: Amycolatopsis palatopharyngis
4 reactions and 5 genes.
The model file names no subsystems; reactions are grouped by the subsystem or pathway that their identifiers have in BiGG, VMH, KEGG or MetaCyc, so a group may be only a fragment of its pathway.
Identifiers like noa:BKM31_03375 are KEGG genes, often of other species, which seem to stand in for this genome's matching genes.

- Phosphonoacetaldehyde + H2O => Phosphate + H+ + Acetaldehyde in the cytosol. 2-Phosphonoacetaldehyde phosphonohydrolase (EC 3.11.1.1), encoded by noa:BKM31_03375.
- Fosfonet + H2O => Phosphate + Acetate + H+ in the cytosol. Phosphonoacetate phosphonohydrolase (EC 3.11.1.2), encoded by vpe:Varpa_1737.
- Demethylphosphinothricin + Acetyl-CoA <=> CoA + H+ + N-Adpt in the cytosol. acetyl-CoA:demethylphosphinothricin N-acetyltransferase (EC 2.3.1.-, 2.3.1.183), encoded by ag:CAA35093 or sxi:SXIM_43020.
- N-Adpt + H2O + 3 ATP + 2 L-Alanine <=> N-Acetyldemethylphosphinothricin tripeptide + 3 PPi + 3 AMP + 6 H+ in the cytosol. N-acetyldemethylphosphinothricin:L-alanine:L-alanine ligase(AMP-forming), encoded by ag:CAJ14039.